Pathway: Amino sugar and nucleotide sugar metabolism - Canis lupus familiaris (dog)
KEGG pathway cfa00520
Organism: Canis lupus familiaris (dog) (Eukaryotes > Animals > Mammals > Carnivora)
The steps and any description are KEGG's general ones. This genome's genes are matched to them by orthology.
Class: Metabolism > Carbohydrate metabolism

[UDP-GlcNAc biosynthesis, eukaryotes, Fru-6P => UDP-GlcNAc (module M00892, complete in this genome)]
(1) D-Fructose 6-phosphate => D-Glucosamine 6-phosphate. L-Glutamine + D-Fructose 6-phosphate <=> L-Glutamate + D-Glucosamine 6-phosphate (R00768, EC 2.6.1.16). Catalysed by glutamine---fructose-6-phosphate transaminase (isomerizing): GFPT1 (474624), GFPT2 (474653).
(2) D-Glucosamine 6-phosphate => N-Acetyl-D-glucosamine 6-phosphate. Acetyl-CoA + D-Glucosamine 6-phosphate <=> CoA + N-Acetyl-D-glucosamine 6-phosphate (R02058, EC 2.3.1.4). Catalysed by glucosamine-phosphate N-acetyltransferase: GNPNAT1 (480325).
(3) N-Acetyl-D-glucosamine 6-phosphate <=> N-Acetyl-alpha-D-glucosamine 1-phosphate (R08193, EC 5.4.2.3). Catalysed by phosphoacetylglucosamine mutase: PGM3 (474981).
(4) N-Acetyl-alpha-D-glucosamine 1-phosphate => UDP-N-acetyl-alpha-D-glucosamine. UTP + N-Acetyl-alpha-D-glucosamine 1-phosphate <=> Diphosphate + UDP-N-acetyl-alpha-D-glucosamine (R00416, EC 2.7.7.23). Catalysed by UDP-N-acetylglucosamine/UDP-N-acetylgalactosamine diphosphorylase: UAP1 (488664), 606974, 607011.

[UDP-Glc biosynthesis, Glc => UDP-Glc (module M00549, complete in this genome)]
(1) alpha-D-Glucose => alpha-D-Glucose 6-phosphate. ATP + alpha-D-Glucose <=> ADP + alpha-D-Glucose 6-phosphate (R01786, EC 2.7.1.1, 2.7.1.2). Catalysed by hexokinase: HK3 (489096), HK1 (479234), HKDC1 (489019), HK2 (100856448); glucokinase: GCK (606490).
(2) alpha-D-Glucose 6-phosphate <=> D-Glucose 1-phosphate. D-Glucose 1-phosphate <=> alpha-D-Glucose 6-phosphate (R00959, EC 5.4.2.2). Catalysed by phosphoglucomutase: PGM1 (479545); phosphoglucomutase / phosphopentomutase: PGM2 (479116).
(3) D-Glucose 1-phosphate <=> UDP-glucose. UTP + D-Glucose 1-phosphate <=> Diphosphate + UDP-glucose (R00289, EC 2.7.7.9). Catalysed by UTP--glucose-1-phosphate uridylyltransferase: UGP2 (474615).

[GDP-Man biosynthesis, Man => GDP-Man (module M01015, complete in this genome)]
(1) D-Mannose => D-Mannose 6-phosphate. ATP + D-Mannose <=> ADP + D-Mannose 6-phosphate (R01326, EC 2.7.1.1). Catalysed by hexokinase: HK3, HK1, HKDC1, HK2.
(2) D-Mannose 6-phosphate <=> D-Mannose 1-phosphate (R01818, EC 5.4.2.8). Catalysed by phosphomannomutase: PMM2 (490013), PMM1 (474486).
(3) D-Mannose 1-phosphate <=> GDP-mannose. GTP + D-Mannose 1-phosphate <=> Diphosphate + GDP-mannose (R00885, EC 2.7.7.13). Catalysed by mannose-1-phosphate guanylyltransferase: GMPPA (608751), GMPPB (100856660).

[UDP-Gal biosynthesis, Gal => UDP-Gal (module M00554, complete in this genome)]
(1) alpha-D-Galactose => alpha-D-Galactose 1-phosphate. ATP + alpha-D-Galactose <=> ADP + alpha-D-Galactose 1-phosphate (R01092, EC 2.7.1.6). Catalysed by galactokinase: GALK1 (403694).
(2) alpha-D-Galactose 1-phosphate <=> UDP-alpha-D-galactose. UDP-glucose + alpha-D-Galactose 1-phosphate <=> D-Glucose 1-phosphate + UDP-alpha-D-galactose (R00955, EC 2.7.7.12). Catalysed by UDPglucose--hexose-1-phosphate uridylyltransferase: GALT (474751).

[GDP-L-Fuc biosynthesis, L-Fuc => GDP-L-Fuc (module M01001, complete in this genome)]
(1) L-Fucose => L-Fucose 1-phosphate. ATP + L-Fucose <=> ADP + L-Fucose 1-phosphate (R03161, EC 2.7.1.52). Catalysed by fucokinase: FCSK (489715).
(2) L-Fucose 1-phosphate <=> GDP-L-fucose. GTP + L-Fucose 1-phosphate <=> Diphosphate + GDP-L-fucose (R01951, EC 2.7.7.30). Catalysed by fucose-1-phosphate guanylyltransferase: FPGT (100533995).

[UDP-Xyl/L-Ara biosynthesis, UDP-Glc => UDP-Xyl => UDP-L-Ala (module M00997, partly present)]
(1) UDP-glucose => UDP-glucuronate. UDP-glucose + H2O + 2 NAD+ <=> UDP-glucuronate + 2 NADH + 2 H+ (R00286, EC 1.1.1.22). Catalysed by UDPglucose 6-dehydrogenase: UGDH (479107).
(2) UDP-glucuronate => UDP-D-xylose. UDP-glucuronate <=> UDP-D-xylose + CO2 (R01384, EC 4.1.1.35). Catalysed by UDP-glucuronate decarboxylase: UXS1 (481318).
(3) UDP-D-xylose <=> UDP-L-arabinose. Reaction R01473. No gene is listed for this step.

[Further reactions]
N-Acetyl-alpha-D-galactosamine 1-phosphate <=> UDP-N-acetyl-D-galactosamine. UTP + N-Acetyl-alpha-D-galactosamine 1-phosphate <=> Diphosphate + UDP-N-acetyl-D-galactosamine (R10183, EC 2.7.7.83). Catalysed by UDP-N-acetylglucosamine/UDP-N-acetylgalactosamine diphosphorylase: UAP1, 606974, 607011.
N-Acetyl-D-glucosamine => N-Acetyl-D-glucosamine 6-phosphate. ATP + N-Acetyl-D-glucosamine <=> ADP + N-Acetyl-D-glucosamine 6-phosphate (R01201, EC 2.7.1.59). Catalysed by N-acetylglucosamine kinase: NAGK (492060), 610444.
D-Fructose 6-phosphate <=> D-Mannose 6-phosphate. D-Mannose 6-phosphate <=> D-Fructose 6-phosphate (R00772, EC 5.3.1.8). Catalysed by mannose-6-phosphate isomerase: MPI (478369).
UDP-glucose <=> UDP-alpha-D-galactose (R00291, EC 5.1.3.2). Catalysed by UDP-glucose 4-epimerase: GALE (100855555).
D-Glucosamine 6-phosphate => D-Fructose 6-phosphate. D-Glucosamine 6-phosphate + H2O <=> D-Fructose 6-phosphate + Ammonia (R00765, EC 3.5.99.6). Catalysed by glucosamine-6-phosphate deaminase: GNPDA1 (478043), GNPDA2 (608049).
Chitin => N-Acetyl-D-glucosamine. Chitin + H2O <=> N-Acetyl-D-glucosamine + Chitin (R01206, EC 3.2.1.14). Catalysed by chitinase: CHIA (479904).
N-Acetyl-D-glucosamine <=> N-Acetyl-D-mannosamine (R01207, EC 5.1.3.8). Catalysed by N-acylglucosamine 2-epimerase: RENBP (612532).
N-Acetyl-D-mannosamine => N-Acetyl-D-mannosamine 6-phosphate. ATP + N-Acetyl-D-mannosamine <=> ADP + N-Acetyl-D-mannosamine 6-phosphate (R02705, EC 2.7.1.60). Catalysed by bifunctional UDP-N-acetylglucosamine 2-epimerase / N-acetylmannosamine kinase: GNE (481607).
N-Acetyl-D-glucosamine 6-phosphate => D-Glucosamine 6-phosphate. N-Acetyl-D-glucosamine 6-phosphate + H2O <=> D-Glucosamine 6-phosphate + Acetate (R02059, EC 3.5.1.25). Catalysed by N-acetylglucosamine-6-phosphate deacetylase: AMDHD2 (479876).
D-Glucosamine => D-Glucosamine 6-phosphate. ATP + D-Glucosamine <=> ADP + D-Glucosamine 6-phosphate (R01961, EC 2.7.1.1). Catalysed by hexokinase: HK3, HK1, HKDC1, HK2.
Chitin => Chitobiose. Chitin + H2O <=> Chitobiose + Chitin (R02334, EC 3.2.1.14). Catalysed by chitinase: CHIA.
Chitobiose => N-Acetyl-D-glucosamine. Chitobiose + H2O <=> 2 N-Acetyl-D-glucosamine (R00022, EC 3.2.1.52). Catalysed by hexosaminidase: HEXB (478100), HEXA (487633).
alpha-D-Glucose 6-phosphate <=> beta-D-Fructose 6-phosphate (R02740, EC 5.3.1.9). Catalysed by glucose-6-phosphate isomerase: GPI (611942), 479379.
alpha-D-Glucose 6-phosphate <=> D-Fructose 6-phosphate (R13199, EC 5.3.1.9). Catalysed by glucose-6-phosphate isomerase: GPI, 479379.
GDP-L-fucose <=> GDP-4-dehydro-6-deoxy-D-mannose. GDP-L-fucose + NADP+ <=> GDP-4-dehydro-6-deoxy-D-mannose + NADPH + H+ (R05692, EC 1.1.1.271). Catalysed by GDP-L-fucose synthase: GFUS (475116).
D-Fructose => D-Fructose 6-phosphate. ATP + D-Fructose <=> ADP + D-Fructose 6-phosphate (R00760, EC 2.7.1.1). Catalysed by hexokinase: HK3, HK1, HKDC1, HK2.
N-Acetyl-D-galactosamine => N-Acetyl-alpha-D-galactosamine 1-phosphate. N-Acetyl-D-galactosamine + ATP <=> N-Acetyl-alpha-D-galactosamine 1-phosphate + ADP (R08967, EC 2.7.1.157). Catalysed by N-acetylgalactosamine kinase: GALK2 (487548).

[Other genes on the map]
NANS (481624): sialic acid synthase [K05304; EC 2.5.1.56, 2.5.1.57, 2.5.1.132]
NANP (608182): N-acylneuraminate-9-phosphatase [K01097; EC 3.1.3.29]
483833: N-acylneuraminate-9-phosphatase-like isoform X1 [K01097; EC 3.1.3.29]
NPL (490313): N-acetylneuraminate lyase isoform X1 [K01639; EC 4.1.3.3]
CMAS (477673): N-acylneuraminate cytidylyltransferase [K21749; EC 2.7.7.43, 2.7.7.92]
CMAH (488248): cytidine monophosphate-N-acetylneuraminic acid hydroxylase isoform X2 [K08080; EC 1.14.18.2]
CYB5R3 (474479): NADH-cytochrome b5 reductase 3 [K00326; EC 1.6.2.2]
CYB5R1 (606823): cytochrome b5 reductase 1 [K00326; EC 1.6.2.2]
CYB5R2 (485367): NADH-cytochrome b5 reductase 2 isoform X2 [K00326; EC 1.6.2.2]
CYB5R5 (610595): NADH-cytochrome b5 reductase-like isoform X3 [K00326; EC 1.6.2.2]
CYB5R4 (474982): cytochrome b5 reductase 4 isoform X2 [K00326; EC 1.6.2.2]
GMDS (488189): GDP-mannose 4,6 dehydratase isoform X5 [K01711; EC 4.2.1.47]

[Compounds on the reference map, across all species]
UDP-glucose; D-Glucose; UDP-N-acetyl-alpha-D-glucosamine; UDP-alpha-D-galactose; D-Fructose 6-phosphate; D-Fructose; GDP-mannose; D-Glucose 1-phosphate; CMP-N-acetylneuraminate; N-Acetyl-D-glucosamine; D-Mannose; UDP-glucuronate; D-Xylose; UDP-D-xylose; D-Glucuronate; UDP-N-acetyl-D-galactosamine; D-Arabinose; L-Arabinose; alpha-D-Glucose; N-Acetylneuraminate; D-Mannose 6-phosphate; GDP-L-fucose; D-Glucosamine; D-Galacturonate; D-Glucosamine 6-phosphate; N-Acetyl-D-glucosamine 6-phosphate; GDP-glucose; alpha-D-Galactose 1-phosphate; Chitin; ADP-glucose; CDP-glucose; UDP-D-galacturonate; D-Mannose 1-phosphate; N-Acetyl-D-mannosamine; alpha-D-Glucose 6-phosphate; Pectin; Chitosan; UDP-L-arabinose; GDP-D-mannuronate; alpha-D-Galactose; Ferricytochrome b5; Ferrocytochrome b5; L-Fucose; UDP-N-acetylmuramate; N-Acetyl-D-galactosamine; UDP-N-acetyl-D-mannosamine; CDP-4-dehydro-6-deoxy-D-glucose; GDP-4-dehydro-6-deoxy-D-mannose; UDP-apiose; Chitobiose; CDP-abequose; UDP-L-rhamnose; GDP-L-galactose; 1,4-beta-D-Xylan; Arabinan; N-Acetylmuramate; GDP-6-deoxy-D-talose; L-Fucose 1-phosphate; GDP-6-deoxy-D-mannose; N-Glycoloyl-neuraminate; CDP-3,6-dideoxy-D-glucose; CDP-3,6-dideoxy-D-mannose; CMP-N-glycoloylneuraminate; UDP-alpha-D-galactofuranose; beta-L-Arabinose 1-phosphate; 1-Phospho-alpha-D-galacturonate; UDP-4-dehydro-6-deoxy-D-glucose; N-Acetyl-D-mannosamine 6-phosphate; CDP-4-dehydro-3,6-dideoxy-D-glucose; N-Acetyl-alpha-D-glucosamine 1-phosphate; UDP-N-acetyl-2-amino-2-deoxy-D-glucuronate; UDP-2-acetamido-4-dehydro-2,6-dideoxyglucose; UDP-2-acetamido-4-amino-2,4,6-trideoxy-alpha-D-glucose; UDP-N-acetyl-3-(1-carboxyvinyl)-D-glucosamine; D-Glucuronate 1-phosphate; D-Glucosaminide; alpha-D-Glucosamine 1-phosphate; UDP-N-acetyl-D-mannosaminouronate; N-Acetylneuraminate 9-phosphate; D-Galactosamine 6-phosphate; UDP-6-sulfoquinovose; UDP-N-acetyl-D-galactosaminuronic acid; GDP-L-gulose; UDP-L-Ara4N; UDP-L-Ara4FN; UDP-L-Ara4O; Undecaprenyl phosphate alpha-L-Ara4FN; Undecaprenyl phosphate alpha-L-Ara4N; alpha-D-Arabinopyranose 1-phosphate; N-Acetylmuramic acid 6-phosphate; GDP-D-arabinopyranose; CDP-4-dehydro-3,6-dideoxy-D-glucose epimer; CDP-ascarylose; UDP-4-keto-rhamnose; N-Acetyl-alpha-D-galactosamine 1-phosphate; UDP-L-arabinofuranose; UDP-2,3-diacetamido-2,3-dideoxy-alpha-D-glucuronate; UDP-2,3-diacetamido-2,3-dideoxy-alpha-D-mannuronate; 1,6-Anhydro-N-acetyl-beta-muramate; UDP-2-acetamido-2,6-dideoxy-beta-L-arabino-hexos-4-ulose; UDP-4-amino-4,6-dideoxy-N-acetyl-beta-L-altrosamine; UDP-2,4-bis(acetamido)-2,4,6-trideoxy-beta-L-altropyranose; 2,4-Bis(acetamido)-2,4,6-trideoxy-beta-L-altropyranose; Pseudaminic acid; CMP-pseudaminic acid; UDP-N,N'-diacetylbacillosamine; UDP-2-acetamido-3-amino-2,3-dideoxy-alpha-D-glucuronate; UDP-2-acetamido-2-deoxy-alpha-D-ribo-hex-3-uluronate; N,N'-Diacetyllegionaminate; CMP-N,N'-diacetyllegionaminate; 2,4-Diacetamido-2,4,6-trideoxy-D-mannopyranose; GDP-4-amino-4,6-dideoxy-alpha-D-mannose; GDP-4-acetamido-4,6-dideoxy-alpha-D-mannose; 3-Deoxy-D-glycero-D-galacto-non-2-ulopyranosonate; N-Acetylmuramic acid alpha-1-phosphate; 3-Deoxy-D-glycero-D-galacto-non-2-ulopyranosonate 9-phosphate; CMP-3-deoxy-D-glycero-D-galacto-non-2-ulopyranosonate; alpha-D-Galactosamine 1-phosphate

[Modules complete in this genome]
UDP-Glc biosynthesis, Glc => UDP-Glc (M00549)
UDP-Gal biosynthesis, Gal => UDP-Gal (M00554)
UDP-GlcNAc biosynthesis, eukaryotes, Fru-6P => UDP-GlcNAc (M00892)
UDP-GlcNAc biosynthesis, GlcNAc => UDP-GlcNAc (M01003)
GDP-Man biosynthesis, Man => GDP-Man (M01015)
GDP-L-Fuc biosynthesis, L-Fuc => GDP-L-Fuc (M01001)
GDP-Man biosynthesis, Fru-6P => GDP-Man (M01000)

[Related pathways]
Glycolysis / Gluconeogenesis; Pentose and glucuronate interconversions; Fructose and mannose metabolism; Galactose metabolism; Ascorbate and aldarate metabolism; Starch and sucrose metabolism; N-Glycan biosynthesis; Neomycin, kanamycin and gentamicin biosynthesis

[References]
Wyk P and Reeves P. Identification and sequence of the gene for abequose synthase, which confers antigenic specificity on group B salmonellae: homology with galactose epimerase. J Bacteriol 171:5687-93 (1989) PMID:2793832
Thorson JS et al. Studies of the biosynthesis of 3,6-dideoxyhexoses: molecular cloning and characterization of the asc (ascarylose) region from Yersinia pseudotuberculosis serogroup VA. J Bacteriol 176:5483-93 (1994) PMID:8071227
Kessler AC et al. Molecular analysis of the 3,6-dideoxyhexose pathway genes of Yersinia pseudotuberculosis serogroup IIA. J Bacteriol 175:1412-22 (1993) PMID:8444803
Danese PN et al. Accumulation of the enterobacterial common antigen lipid II biosynthetic intermediate stimulates degP transcription in Escherichia coli. J Bacteriol 180:5875-84 (1998) PMID:9811644
Skurnik M et al. Characterization of the O-antigen gene clusters of Yersinia pseudotuberculosis and the cryptic O-antigen gene cluster of Yersinia pestis shows that the plague bacillus is most closely related to and has evolved from Y. pseudotuberculosis serotype O:1b. Mol Microbiol 37:316-30 (2000) doi:10.1046/j.1365-2958.2000.01993.x
Stover CK et al. Complete genome sequence of Pseudomonas aeruginosa PAO1, an opportunistic pathogen. Nature 406:959-64 (2000) doi:10.1038/35023079
Ringenberg M et al. Redirection of sialic acid metabolism in genetically engineered Escherichia coli. Glycobiology 11:533-9 (2001) doi:10.1093/glycob/11.7.533
McCoy AJ et al. In vitro and in vivo functional activity of Chlamydia MurA, a UDP-N-acetylglucosamine enolpyruvyl transferase involved in peptidoglycan synthesis and fosfomycin resistance. J Bacteriol 185:1218-28 (2003) doi:10.1128/JB.185.4.1218-1228.2003
JACOBSON B and DAVIDSON EA. Biosynthesis of uronic acids by skin enzymes. I. Uridine diphosphate-D-glucuronic acid-5-epimerase. J Biol Chem 237:638-42 (1962)
Seifert GJ. Nucleotide sugar interconversions and cell wall biosynthesis: how to bring the inside to the outside. Curr Opin Plant Biol 7:277-84 (2004) doi:10.1016/j.pbi.2004.03.004
Uehara T and Park JT. The N-acetyl-D-glucosamine kinase of Escherichia coli and its role in murein recycling. J Bacteriol 186:7273-9 (2004) doi:10.1128/JB.186.21.7273-7279.2004
Breazeale SD et al. A formyltransferase required for polymyxin resistance in Escherichia coli and the modification of lipid A with 4-Amino-4-deoxy-L-arabinose. Identification and function oF UDP-4-deoxy-4-formamido-L-arabinose. J Biol Chem 280:14154-67 (2005) doi:10.1074/jbc.M414265200
Williams GJ et al. Structure and function of both domains of ArnA, a dual function decarboxylase and a formyltransferase, involved in 4-amino-4-deoxy-L-arabinose biosynthesis. J Biol Chem 280:23000-8 (2005) doi:10.1074/jbc.M501534200
Maliekal P et al. Identification of the sequence encoding N-acetylneuraminate-9-phosphate phosphatase. Glycobiology 16:165-72 (2006) doi:10.1093/glycob/cwj050
Campbell CT and Yarema KJ. Large-scale approaches for glycobiology. Genome Biol 6:236 (2005) doi:10.1186/gb-2005-6-11-236
Uehara T et al. MurQ Etherase is required by Escherichia coli in order to metabolize anhydro-N-acetylmuramic acid obtained either from the environment or from its own cell wall. J Bacteriol 188:1660-2 (2006) doi:10.1128/JB.188.4.1660-1662.2006
Lanot A et al. The glucosyltransferase UGT72E2 is responsible for monolignol 4-O-glucoside production in Arabidopsis thaliana. Plant J 48:286-95 (2006) doi:10.1111/j.1365-313X.2006.02872.x
Muller R et al. Genome-wide analysis of the Arabidopsis leaf transcriptome reveals interaction of phosphate and sugar metabolism. Plant Physiol 143:156-71 (2007) doi:10.1104/pp.106.090167
Oka T et al. Functional analysis of Arabidopsis thaliana RHM2/MUM4, a multidomain protein involved in UDP-D-glucose to UDP-L-rhamnose conversion. J Biol Chem 282:5389-403 (2007) doi:10.1074/jbc.M610196200
Greenberg DE et al. Genome sequence analysis of the emerging human pathogenic acetic acid bacterium Granulibacter bethesdensis. J Bacteriol 189:8727-36 (2007) doi:10.1128/JB.00793-07
Kotake T et al. A bifunctional enzyme with L-fucokinase and GDP-L-fucose pyrophosphorylase activities salvages free L-fucose in Arabidopsis. J Biol Chem 283:8125-35 (2008) doi:10.1074/jbc.M710078200
Vorholter FJ et al. The genome of Xanthomonas campestris pv. campestris B100 and its use for the reconstruction of metabolic pathways involved in xanthan biosynthesis. J Biotechnol 134:33-45 (2008) doi:10.1016/j.jbiotec.2007.12.013
Albermann C and Piepersberg W. Expression and identification of the RfbE protein from Vibrio cholerae O1 and its use for the enzymatic synthesis of GDP-D-perosamine. Glycobiology 11:655-61 (2001) doi:10.1093/glycob/11.8.655
